A KEGG organism pathway
Organism: Dasypus novemcinctus (nine-banded armadillo) (Eukaryotes > Animals > Mammals > other Eutheria)
Derived from the reference map by orthology, which does not show that the pathway is active here.

Interactions and regulation (reference wiring, genes placed by orthology)
  Key: -> activation, -| inhibition, => induced expression, =| repressed expression, --- binding, -+- dissociation, ..> indirect effect, -/- lost interaction, ... state change.
  FJX1 -| DCHS2/DCHS1
  DCHS2/DCHS1 --- FAT4
  CSNK1E -> FAT4 (phosphorylation)
  LIX1L -> FAT4
  LLGL1/LLGL2 -| PRKCI
  PRKCI -> RASSF4/RASSF2 (indirect effect)
  RASSF4/RASSF2 -| STK3
  STK3 -> LATS1/LATS2; MOB1B/MOB1A (phosphorylation)
  LATS1/LATS2 -| YAP1 (phosphorylation)
  ACTG1 group (ACTG1, 101411761 [ACTB_G1], 101428967 [ACTB_G1], 101440550 [ACTB_G1], 101442163 [ACTB_G1]) -| LATS1/LATS2 (indirect effect)
  RERE --- FAT4
  FJX1 -> FAT4
  TP63 -> STK3
  MAPK10/MAPK8/MAPK9 -| LATS1/LATS2 (indirect effect)
  NF2/101443502 [NF2] --- WWC1
  NF2/101443502 [NF2] -> SAV1
  WWC1 -> SAV1
  the complex of YAP1 + TEAD1 group (TEAD1, TEAD2, TEAD3, TEAD4) => CCNE1/CCNE2; MYC; WWC1; FJX1; CRB1/CRB2; WNT1
  CRB1/CRB2 --- CRB1/CRB2
  AJUBA/LIMD1/WTIP -| SAV1; LATS1/LATS2
  LLGL1/LLGL2 -| YAP1 (indirect effect)
  the complex of TSHZ2/TSHZ3/TSHZ1 + YAP1 => MYC

Genes
  WNT1 (101431125): proto-oncogene Wnt-1 [K03209]
  PPP2R1A (101410694): LOW QUALITY PROTEIN: serine/threonine-protein phosphatase 2A 65 kDa regulatory subunit A alpha isoform [K03456]
  PPP2R1B (101413382): serine/threonine-protein phosphatase 2A 65 kDa regulatory subunit A beta isoform isoform X4 [K03456]
  PARD3 (101422709): partitioning defective 3 homolog isoform X1 [K04237]
  PPP2R2A (101416613): serine/threonine-protein phosphatase 2A 55 kDa regulatory subunit B alpha isoform isoform X3 [K04354]
  PPP2R2D (101420251): serine/threonine-protein phosphatase 2A 55 kDa regulatory subunit B delta isoform [K04354]
  PPP2R2C (101424579): protein phosphatase 2, regulatory subunit B, gamma isoform X1 [K04354]
  PPP2R2B (101444108): serine/threonine-protein phosphatase 2A 55 kDa regulatory subunit B beta isoform isoform X1 [K04354]
  MYC (101411312): myc proto-oncogene protein isoform X1 [K04377]
  PPP2CA (101411009): serine/threonine-protein phosphatase 2A catalytic subunit alpha isoform [K04382; EC 3.1.3.16]
  PPP2CB (101433564): serine/threonine-protein phosphatase 2A catalytic subunit beta isoform [K04382; EC 3.1.3.16]
  STK3 (101419458): serine/threonine-protein kinase 3 [K04412]
  MAPK10 (101416102): mitogen-activated protein kinase 10 isoform X1 [K04440; EC 2.7.11.24]
  MAPK8 (101421932): mitogen-activated protein kinase 8 isoform X1 [K04440; EC 2.7.11.24]
  MAPK9 (101423710): mitogen-activated protein kinase 9 [K04440; EC 2.7.11.24]
  SMAD1 (101430914): mothers against decapentaplegic homolog 1 [K04676]
  SMAD9 (101435965): LOW QUALITY PROTEIN: mothers against decapentaplegic homolog 9 [K04676]
  RERE (101421293): arginine-glutamic acid dipeptide repeats protein isoform X1 [K05628]
  101411761: actin, clone 302-like [K05692]
  ACTG1 (101419023): actin, cytoplasmic 1 [K05692]
  101428967: actin, cytoplasmic 1-like [K05692]
  101440550: LOW QUALITY PROTEIN: actin, clone 302-like [K05692]
  101442163: actin, clone 302-like [K05692]
  PRKCI (101447889): protein kinase C iota type [K06069; EC 2.7.11.13]
  PALS1 (101428156): MAGUK p55 subfamily member 5 isoform X1 [K06091]
  PARD6B (101441030): partitioning defective 6 homolog beta [K06093]
  PARD6G (101441656): partitioning defective 6 homolog gamma [K06093]
  PARD6A (101445775): partitioning defective 6 homolog alpha isoform X2 [K06093]
  LLGL1 (101413670): lethal(2) giant larvae protein homolog 1 [K06094]
  LLGL2 (101424488): LOW QUALITY PROTEIN: lethal(2) giant larvae protein homolog 2 [K06094]
  MPDZ (101415426): multiple PDZ domain protein [K06095]
  CCNE1 (101411174): G1/S-specific cyclin-E1 [K06626]
  CCNE2 (101440851): G1/S-specific cyclin-E2 [K06626]
  YWHAE (101425731): 14-3-3 protein epsilon isoform X1 [K06630]
  MOB1B (101427293): MOB kinase activator 1 [K06685]
  MOB1A (101436639): MOB kinase activator 1 [K06685]
  LATS1 (101433228): serine/threonine-protein kinase LATS1/2 [K08791; EC 2.7.11.1]
  LATS2 (101447909): serine/threonine-protein kinase LATS1/2 [K08791; EC 2.7.11.1]
  CSNK1E (101437182): casein kinase I isoform X1 [K08960; EC 2.7.11.1]
  TSHZ2 (101434610): teashirt homolog 2 [K09236]
  TSHZ3 (101437260): teashirt homolog 3 [K09236]
  TSHZ1 (101441987): teashirt homolog 1 [K09236]
  TEAD1 (101415370): transcriptional enhancer factor TEF-1 isoform X1 [K09448]
  TEAD2 (101422235): transcriptional enhancer factor TEF-4 isoform X1 [K09448]
  TEAD3 (101430355): transcriptional enhancer factor TEF-5 [K09448]
  TEAD4 (101432831): transcriptional enhancer factor TEF-3 isoform X1 [K09448]
  RASSF4 (101428361): Ras association domain-containing protein 2/4 [K09851]
  RASSF2 (101436609): Ras association domain-containing protein 2/4 [K09851]
  TP63 (101418539): tumor protein 63 isoform X1 [K10149]
  DLG1 (101446715): disks large homolog 1 isoform X7 [K12076]
  YWHAQ (101419182): 14-3-3 protein theta [K16197]
  YWHAB (101419231): 14-3-3 protein beta/alpha [K16197]
  YWHAZ (101422125): 14-3-3 protein zeta/delta [K16197]
  101442624: 14-3-3 protein beta/alpha [K16197]
  DCHS2 (101441043): protocadherin-16/23 [K16507]
  DCHS1 (101443727): protocadherin-16/23 [K16507]
  FAT4 (101416826): protocadherin Fat 4 [K16669]
  LIX1L (101438176): LIX1-like protein [K16673]
  FJX1 (101416872): four-jointed box protein 1 [K16674]
  ZDHHC14 (101416012): palmitoyltransferase ZDHHC14/18 [K16675; EC 2.3.1.225]
  ZDHHC18 (101436176): palmitoyltransferase ZDHHC14/18 [K16675; EC 2.3.1.225]
  LPP (101422775): lipoma-prefererred partner [K16676]
  CRB1 (101434007): protein crumbs [K16681]
  CRB2 (101435897): protein crumbs [K16681]
  AJUBA (101415383): LIM domain-containing protein ajuba isoform X1 [K16682]
  LIMD1 (101440756): LIM domain-containing protein 1 [K16682]
  WTIP (101447170): Wilms tumor protein 1-interacting protein isoform X1 [K16682]
  NF2 (101415277): merlin isoform X1 [K16684]
  101443502: merlin-like isoform X1 [K16684]
  WWC1 (101420157): protein KIBRA [K16685]
  SAV1 (101422072): scaffold protein salvador [K16686]
  YAP1 (101424840): transcriptional coactivator YAP1 [K16687]
  101433468: discs large protein 5 [K24050]

This pathway is Hippo signaling pathway - fly - Dasypus novemcinctus (nine-banded armadillo).
KEGG pathway dnm04391
Class: Environmental Information Processing > Signal transduction
